A KEGG organism pathway
Organism: Eubacterium sulci (Prokaryotes > Bacteria > Clostridia > unclassified Anaerovoracaceae)
The steps and any description are KEGG's general ones. This genome's genes are matched to them by orthology.

[Reactions]
  L-threo-3-Methylaspartate <=> L-Glutamate (R00262, EC 5.4.99.1). Catalysed by methylaspartate mutase sigma subunit: ADJ67_05930; methylaspartate mutase epsilon subunit: ADJ67_05940.
  L-threo-3-Methylaspartate => Mesaconate. L-threo-3-Methylaspartate <=> Mesaconate + Ammonia (R03696, EC 4.3.1.2). Catalysed by methylaspartate ammonia-lyase: ADJ67_05945.

Name of this pathway: C5-Branched dibasic acid metabolism - Eubacterium sulci
KEGG pathway euu00660
Class: Metabolism > Carbohydrate metabolism
